# 30026.t000049 targets

Organism: Ricinus communis
Source: PlantRegMap
Method: promoter motif matches that lie in conserved elements or pass the FunTFBS conservation filter

Targets with a functional binding site (FunTFBS) (15):
29619.t000004, 29970.t000055, 29792.t000014, 29841.t000013, 29835.t000027, 30131.t000188, 27961.t000001, 30170.t000154, 29005.t000016, 30076.t000169, 30131.t000186, 30190.t000359, 30068.t000088, 30190.t000227, 28580.t000003

Targets with a motif in a conserved element (48):
28151.t000002, 29969.t000011, 28470.t000017, 29587.t000002, 29842.t000093, 30174.t000034, 29816.t000015, 29772.t000001, 28180.t000017, 30114.t000018, 29917.t000003, 30147.t000741, 30128.t000224, 29976.t000027, 29010.t000010, 30174.t000202, 28779.t000004, 29896.t000006, 30169.t000166, 29912.t000168, 30128.t000307, 28073.t000002, 29908.t000042, 29742.t000030, 28781.t000001,
29681.t000044, 29646.t000019, 30076.t000110, 30170.t000293, 30154.t000033, 29917.t000015, 29841.t000018, 29962.t000003, 29889.t000117, 29801.t000109, 29633.t000031, 29883.t000097, 29718.t000001, 30156.t000043, 29647.t000090, 30174.t000294, 29929.t000135, 27383.t000003, 29734.t000009, 30094.t000018, 29938.t000029, 30170.t000352, 29797.t000006
